Pathway: ECM-receptor interaction - Gymnogyps californianus (California condor)
KEGG pathway gcl04512
Organism: Gymnogyps californianus (California condor) (Eukaryotes > Animals > Birds > Accipitriformes)
Projected from a reference pathway through KEGG orthologs, so not all of it need apply to this organism.
Class: Environmental Information Processing > Signaling molecules and interaction

Interactions and regulation (reference wiring, genes placed by orthology)
COL1A2 group (COL1A2, COL4A2, COL4A6, COL4A5, COL4A4, COL4A3, COL4A1, COL6A2, COL6A1, COL6A3, COL9A1, COL9A3, COL9A2, 127012683 [COL6A]) activates the complex of ITGB1 + ITGA1/127028624 [ITGA1].
LAMC1 group (LAMC1, LAMB1, LAMA1, LAMA2, LAMA3, LAMA5, LAMA4, LAMB3, LAMB4, LAMC2, LAMC3) activates the complex of ITGB1 + ITGA1/127028624 [ITGA1].
COL1A2 group activates the complex of ITGA2 + ITGB1.
LAMC1 group activates the complex of ITGA2 + ITGB1.
FN1 activates the complex of ITGA8 + ITGB1.
VTN activates the complex of ITGA8 + ITGB1.
TNR/TNN/TNC activates the complex of ITGA8 + ITGB1.
The complex of NPNT + FREM1/FREM2 + FRAS1 activates the complex of ITGA8 + ITGB1.
VTN activates the complex of ITGAV + ITGB3.
FN1 activates the complex of ITGAV + ITGB3.
VWF activates the complex of ITGAV + ITGB3.
SPP1 activates the complex of ITGAV + ITGB3.
IBSP activates the complex of ITGAV + ITGB3.
127016189 [DMP1] activates the complex of ITGAV + ITGB3.
MEPE activates the complex of ITGAV + ITGB3.
COL1A2 group activates SDC1/SDC4.
FN1 activates SDC1/SDC4.
CHAD activates the complex of ITGA2 + ITGB1.
LAMC1 group activates ITGB1.
RELN activates ITGB1.
THBS1 group (THBS1, THBS2, COMP, THBS4) activates ITGB1.
COL1A2 group activates ITGB1.
TNR/TNN/TNC activates the complex of ITGA9 + ITGB1.
SPP1 activates the complex of ITGA9 + ITGB1.
COL1A2 group activates the complex of ITGA9 + ITGB1.
LAMC1 group activates the complex of ITGA9 + ITGB1.
TNR/TNN/TNC activates the complex of ITGAV + ITGB3.
THBS1 group activates the complex of ITGAV + ITGB3.
VTN activates the complex of ITGA2B + ITGB3.
FN1 activates the complex of ITGA2B + ITGB3.
VWF activates the complex of ITGA2B + ITGB3.
THBS1 group activates the complex of ITGA2B + ITGB3.
THBS1 group activates SDC1/SDC4.
TNR/TNN/TNC activates SDC1/SDC4.
LAMC1 group activates SV2B group (SV2B, SV2A, SV2C, 127029117 [SV2]).
FN1 activates ITGB1.
FN1 activates the complex of ITGA4 + ITGB1.
SPP1 activates the complex of ITGA4 + ITGB1.
COL1A2 group activates the complex of ITGA10 + ITGB1.
COL1A2 group activates the complex of ITGA11 + ITGB1.
FN1 activates the complex of ITGAV + ITGB1.
VTN activates the complex of ITGAV + ITGB5.
IBSP activates the complex of ITGAV + ITGB5.
SPP1 activates the complex of ITGAV + ITGB5.
FN1 activates the complex of ITGB6 + ITGAV.
THBS1 group activates CD36.
VWF activates the complex of GP9 + GP1BB + 127028164 [GP1BA] + GP5.
FN1 activates ITGB1.
LAMC1 group activates the complex of ITGA6 + ITGB1.
SPP1 activates the complex of ITGAV + ITGB1.
VTN activates the complex of ITGAV + ITGB1.
TNR/TNN/TNC activates the complex of ITGB6 + ITGAV.
COL1A2 group activates the complex of ITGB8 + ITGAV.
FN1 activates the complex of ITGB8 + ITGAV.
LAMC1 group activates the complex of ITGB8 + ITGAV.
LAMC1 group activates DAG1.
AGRN activates DAG1.
THBS1 group activates CD47.
LAMC1 group activates the complex of ITGA7 + ITGB1.
FN1 activates ITGA4.
VTN activates the complex of ITGB8 + ITGAV.
LAMC1 group activates the complex of ITGB4 + ITGA6.
HMMR is linked to Hyaluronic acid via Hyaluronic acid.

Genes
COL1A2 (127012926): collagen alpha-2(I) chain [K06236]
COL4A2 (127012937): collagen alpha-2(IV) chain [K06237]
COL4A6 (127019742): LOW QUALITY PROTEIN: collagen alpha-6(IV) chain [K06237]
COL4A5 (127019835): LOW QUALITY PROTEIN: collagen alpha-5(IV) chain [K06237]
COL4A4 (127019907): collagen alpha-4(IV) chain isoform X1 [K06237]
COL4A3 (127020177): collagen alpha-3(IV) chain [K06237]
COL4A1 (127029781): LOW QUALITY PROTEIN: collagen alpha-1(IV) chain [K06237]
127012683: LOW QUALITY PROTEIN: collagen alpha-4(VI) chain-like [K06238]
COL6A2 (127018133): collagen alpha-2(VI) chain isoform X1 [K06238]
COL6A1 (127018298): collagen alpha-1(VI) chain [K06238]
COL6A3 (127018557): LOW QUALITY PROTEIN: collagen alpha-3(VI) chain [K06238]
COL9A1 (127014467): collagen alpha-1(IX) chain [K08131]
COL9A3 (127023319): collagen alpha-3(IX) chain [K08131]
COL9A2 (127024988): LOW QUALITY PROTEIN: collagen alpha-2(IX) chain [K08131]
LAMA1 (127012638): laminin subunit alpha-1 [K05637]
LAMA2 (127014522): laminin subunit alpha-2 [K05637]
LAMA3 (127012560): laminin subunit alpha-3 [K06240]
LAMA5 (127023129): LOW QUALITY PROTEIN: laminin subunit alpha-5 [K06240]
LAMA4 (127014357): laminin subunit alpha-4 [K06241]
LAMB1 (127029580): laminin subunit beta-1 [K05636]
LAMB3 (127026216): laminin subunit beta-3 [K06244]
LAMB4 (127029581): LOW QUALITY PROTEIN: laminin subunit beta-4 [K06245]
LAMC1 (127019393): laminin subunit gamma-1 [K05635]
LAMC2 (127019394): laminin subunit gamma-2 [K06246]
LAMC3 (127023749): laminin subunit gamma-3 isoform X1 [K06247]
CHAD (127024052): chondroadherin [K06248]
RELN (127029800): reelin [K06249; EC 3.4.21.-]
THBS1 (127016366): thrombospondin-1 [K16857]
THBS2 (127014228): thrombospondin-2 [K04659]
COMP (127025421): cartilage oligomeric matrix protein [K04659]
THBS4 (127027442): thrombospondin-4 isoform X1 [K04659]
FN1 (127018551): fibronectin isoform X1 [K05717]
SPP1 (127015990): osteopontin [K06250]
VTN (127024517): vitronectin [K06251]
TNR (127019181): LOW QUALITY PROTEIN: tenascin-R [K06252]
TNN (127019370): tenascin-N isoform X1 [K06252]
TNC (127023557): tenascin isoform X1 [K06252]
NPNT (127016026): nephronectin isoform X1 [K06824]
FRAS1 (127016096): extracellular matrix organizing protein FRAS1 [K23379]
FREM1 (127027283): LOW QUALITY PROTEIN: FRAS1-related extracellular matrix protein 1 [K23380]
FREM2 (127028148): FRAS1-related extracellular matrix protein 2 [K23380]
VWF (127030012): von Willebrand factor [K03900]
IBSP (127016221): bone sialoprotein 2 [K06253]
127016189: dentin matrix acidic phosphoprotein 1-like [K23328]
MEPE (127016272): matrix extracellular phosphoglycoprotein [K26442]
AGRN (127024736): LOW QUALITY PROTEIN: agrin [K06254]
ITGA1 (127027464): integrin alpha-1 [K06480]
127028624: integrin alpha-1-like [K06480]
ITGA2 (127027463): integrin alpha-2 [K06481]
ITGA2B (127026748): LOW QUALITY PROTEIN: integrin alpha-IIb [K06476]
ITGA4 (127018544): integrin alpha-4 [K06483]
ITGA6 (127018519): integrin alpha-6 isoform X1 [K06485]
ITGA7 (127028356): LOW QUALITY PROTEIN: integrin alpha-7 [K06583]
ITGA8 (127013243): integrin alpha-8 [K06584]
ITGA9 (127029955): integrin alpha-9 [K06585]
ITGA10 (127026981): integrin alpha-10 [K06586]
ITGA11 (127020720): integrin alpha-11 isoform X1 [K06587]
ITGAV (127018161): integrin alpha-V isoform X1 [K06487]
ITGB1 (127029909): integrin beta-1 isoform X1 [K05719]
ITGB3 (127026398): integrin beta-3 [K06493]
ITGB4 (127023916): LOW QUALITY PROTEIN: integrin beta-4 [K06525]
ITGB5 (127018203): integrin beta-5 [K06588]
ITGB6 (127018249): integrin beta-6 isoform X1 [K06589]
ITGB8 (127013190): integrin beta-8 isoform X1 [K06591]
SDC1 (127014037): syndecan-1 [K06257]
SDC4 (127023204): syndecan-4 [K16338]
SV2B (127020648): synaptic vesicle glycoprotein 2B isoform X1 [K06258]
SV2A (127027003): synaptic vesicle glycoprotein 2A [K06258]
SV2C (127027449): synaptic vesicle glycoprotein 2C [K06258]
127029117: synaptic vesicle glycoprotein 2C-like [K06258]
CD36 (127029558): platelet glycoprotein 4 [K06259]
GP5 (127020104): platelet glycoprotein V [K06260]
127028164: platelet glycoprotein Ib alpha chain-like [K06261]
GP1BB (127022917): platelet glycoprotein Ib beta chain [K06262]
GP9 (127021442): platelet glycoprotein IX [K06263]
DAG1 (127021491): dystroglycan 1 [K06265]
CD47 (127013755): leukocyte surface antigen CD47 isoform X1 [K06266]
HMMR (127021900): hyaluronan mediated motility receptor [K06267]
